Organism: Halorubrum halodurans. Proteins placed by automatic annotation (unreviewed entries).

Sub-pathway: L-glutamate from L-proline
Step 1 of 2: proline dehydrogenase (EC 1.5.5.2). Genes: DJ70_11210 (A0A256IGJ8)
  L-proline + a quinone = (S)-1-pyrroline-5-carboxylate + a quinol + H(+) [RHEA:23784]

Pathway: L-proline degradation into L-glutamate (amino-acid degradation) in Halorubrum halodurans.
